Target: Kcne4
Organism: Rattus norvegicus (translated from human by orthology)
Evidence: text mining, prediction, high-throughput screens or automatic expansion of pathway diagrams; not curated as such by hand
Identifier: A0A8I5ZKN5

Text-mined or predicted regulation:
- A6HC66 regulates transcription of Kcne4 [HTRIdb, PAZAR, DoRothEA confidence D; PMID 19828020]
- Transcription factors without a cited paper, each regulates transcription of Kcne4: A0A8I5ZMQ8, Egr1, Esr1, Fos, Foxa1, Gata2, Gata3, Hnf4a, Mitf, Tfap2c, Tp53 [PAZAR, DoRothEA confidence D]; Ep300 [ENCODE-distal]; Ikzf1, Nfe2l1, Nfe2l2, Runx2, Zfp644 [ReMap, DoRothEA confidence D]